Bacterial secretion system - Pseudoxanthomonas daejeonensis
KEGG pathway pdd03070
Organism: Pseudoxanthomonas daejeonensis (Prokaryotes > Bacteria > other Gammaproteobacteria > Pseudoxanthomonas)
Genes are placed on KEGG's reference pathway by orthology. The organism may not use every step.
Only part of this genome's gene assignments is listed here.
Class: Environmental Information Processing > Membrane transport

[Genes]
  secA (MNQ95_10160): preprotein translocase subunit SecA [K03070; EC 7.4.2.8]
  secB (MNQ95_06005): preprotein translocase subunit SecB [K03071]
  secD (MNQ95_12550): preprotein translocase subunit SecD [K03072]
  secE (MNQ95_02650): preprotein translocase subunit SecE [K03073]
  secF (MNQ95_12555): preprotein translocase subunit SecF [K03074]
  secG (MNQ95_12700): preprotein translocase subunit SecG [K03075]
  secY (MNQ95_02485): preprotein translocase subunit SecY [K03076]
  ffh (MNQ95_11665): signal recognition particle protein [K03106; EC 3.6.5.4]
  ftsY (MNQ95_12475): fused signal recognition particle receptor [K03110]
  tatA (MNQ95_07170): sec-independent protein translocase protein TatA [K03116]
  tatC (MNQ95_07160): sec-independent protein translocase protein TatC [K03118]
  yajC (MNQ95_12545): preprotein translocase subunit YajC [K03210]
  yidC (MNQ95_06645): YidC/Oxa1 family membrane protein insertase [K03217]
